L-methionine biosynthesis via salvage pathway in Bifidobacterium animalis subsp. lactis AD011

Class: Amino-acid biosynthesis. Proteins placed by automatic annotation (unreviewed entries).

Other members. Genes: mtnN (BLA_0324, B8DVX5)
